# DNA damage response > nucleotide excision repair (NER) > global genome nucleotide excision repair (GG-NER) > UV-damaged DNA-binding protein (UV-DDB) heterodimer

Organism: Medicago truncatula
Source: MapMan bin assignment (PLAZA 5.0)

DNA damage response > nucleotide excision repair (NER) > global genome nucleotide excision repair (GG-NER) > UV-damaged DNA-binding protein (UV-DDB) heterodimer > ubiquitination complex adapter component DDB1 (1):
Medtr8g089380

DNA damage response > nucleotide excision repair (NER) > global genome nucleotide excision repair (GG-NER) > UV-damaged DNA-binding protein (UV-DDB) heterodimer > component DDB2 (1):
Medtr5g070310

Identifier: 14.6.1.3
Parent bin: DNA damage response > nucleotide excision repair (NER) > global genome nucleotide excision repair (GG-NER)
Child terms with annotated genes: DNA damage response > nucleotide excision repair (NER) > global genome nucleotide excision repair (GG-NER) > UV-damaged DNA-binding protein (UV-DDB) heterodimer > ubiquitination complex adapter component DDB1 (1); DNA damage response > nucleotide excision repair (NER) > global genome nucleotide excision repair (GG-NER) > UV-damaged DNA-binding protein (UV-DDB) heterodimer > component DDB2 (1)
